One subsystem of AGORA2 Serratia marcescens subsp marcescens Db11, a genome-scale metabolic model of Serratia marcescens subsp marcescens Db11, version 2.01: 15 reactions and 16 genes.

1. Hexosaminidase, EC 3.2.1.52
   N,N-diacetylchitobiose + H2O ⇌ 2 N-acetyl-D-glucosamine  (cytosol)
   Genes: g.245248.CDS.991 or g.245248.CDS.4650 or g.245248.CDS.1405

2. N-Acetylglucosamine Kinase, EC 2.7.1.59
   N-acetyl-D-glucosamine + ATP → N-acetyl-D-glucosamine 6-phosphate(2-) + ADP + H+  (cytosol)

3. Phosphoacetylglucosamine Mutase, EC 5.4.2.3
   N-acetyl-D-glucosamine 6-phosphate(2-) ⇌ N-Acetyl-D-glucosamine 1-phosphate  (cytosol)
   Genes: g.245248.CDS.4531

4. UDP-N-Acetylglucosamine Diphosphorylase, EC 2.7.7.23
   N-Acetyl-D-glucosamine 1-phosphate + H+ + UTP → Diphosphate + UDP-N-acetyl-alpha-D-glucosamine(2-)  (cytosol)
   Genes: 615.1.peg.3649

5. UDP-N-acetylglucosamine 2-epimerase, EC 5.1.3.14
   UDP-N-acetyl-alpha-D-glucosamine(2-) ⇌ UDP-N-acetyl-D-mannosamine  (cytosol)
   Genes: g.245248.CDS.4439

6. UDP-N-acetyl-D-glucosamine 2-epimerase (Hydrolysis), EC 3.2.1.183, 5.1.3.14, 5.1.3.7
   H2O + UDP-N-acetyl-alpha-D-glucosamine(2-) ⇌ N-acetyl-D-mannosamine + H+ + UDP  (cytosol)
   Genes: g.245248.CDS.4439

7. UDP-N-Acetylglucosamine 4-Epimerase, EC 5.1.3.7
   UDP-N-acetyl-alpha-D-glucosamine(2-) ⇌ UDP-N-acetyl-D-galactosamine(2-)  (cytosol)
   Genes: g.245248.CDS.2014 or g.245248.CDS.780 or g.245248.CDS.4069

8. UDP-N-acetylglucosamine acyltransferase, EC 2.3.1.129
   (R)-3-Hydroxytetradecanoyl-[acyl-carrier protein] + UDP-N-acetyl-alpha-D-glucosamine(2-) ⇌ acyl carrier protein + UDP-3-O-(3-hydroxytetradecanoyl)-N-acetylglucosamine  (cytosol)
   Genes: g.245248.CDS.3713

9. UDP-N-acetylglucosamine 1-carboxyvinyltransferase (EC 2.5.1.7)
   Phosphoenolpyruvate + UDP-N-acetyl-alpha-D-glucosamine(2-) ⇌ phosphate + UDP-N-acetyl-3-O-(1-carboxyvinyl)-D-glucosamine  (cytosol)
   Genes: g.245248.CDS.3075

10. N-Acetylglucosamine-6-Phosphate Deacetylase, EC 3.5.1.25
   N-acetyl-D-glucosamine 6-phosphate(2-) + H2O → Acetate + D-Glucosamine 6-phosphate  (cytosol)
   Genes: g.245248.CDS.822

11. Glucosamine-6-Phosphate Deaminase, EC 3.5.99.6
   D-Glucosamine 6-phosphate + H2O → D-Fructose 6-phosphate + Ammonium  (cytosol)
   Genes: g.245248.CDS.607

12. Glutamine-Fructose-6-Phosphate Transaminase, EC 2.6.1.16
   D-Fructose 6-phosphate + L-glutamine → D-Glucosamine 6-phosphate + L-glutamate  (cytosol)
   Genes: 615.1.peg.3650

13. N-acetylmannosamine 6-phosphate epimerase, EC 5.1.3.9
   N-acetyl-D-mannosamine 6-phosphate(2-) ⇌ N-acetyl-D-glucosamine 6-phosphate(2-)  (cytosol)
   Genes: g.245248.CDS.257

14. CDPglucose 4,6-hydro-lyase, EC 4.2.1.45
   CDPglucose → CDP-4-dehydro-6-deoxy-D-glucose + H2O  (cytosol)
   Genes: g.245248.CDS.162

15. Hexokinase (D-Glucosamine:ATP), EC 2.7.1.1, 2.7.1.8
   ATP + D-Glucosamine → ADP + D-Glucosamine 6-phosphate + H+  (cytosol)

Subsystem: Aminosugar metabolism